IMP biosynthesis via salvage pathway in Pseudoalteromonas caenipelagi

Class: Purine metabolism. Proteins placed by automatic annotation (unreviewed entries).

Sub-pathway: IMP from inosine
Step 1 of 1: inosine kinase (EC 2.7.1.73). Genes: gsk (HG263_17700, A0A849VF51)
  inosine + ATP = IMP + ADP + H(+) [RHEA:21140]
  guanosine + ATP = GMP + ADP + H(+) [RHEA:27710]
